3,4-dihydroxybenzoate biosynthesis in Hansenula ciferrii

Class: Aromatic compound metabolism. Proteins placed by automatic annotation (unreviewed entries).

Sub-pathway: 3,4-dihydroxybenzoate from 3-dehydroquinate
Step 1 of 2: 3-dehydroquinate dehydratase (EC 4.2.1.10). Genes: DQD1 (BN7_3045, K0KED5)
  3-dehydroquinate = 3-dehydroshikimate + H2O [RHEA:21096]
